Solute transport > carrier-mediated transport > APC superfamily > SulP family
Cucumis sativus, MapMan bin assignment (MapMan store resource 536)

Identifier: 24.2.3.1
Parent bin: Solute transport > carrier-mediated transport > APC superfamily
Child terms with annotated genes: Solute transport > carrier-mediated transport > APC superfamily > SulP family > sulfate transporter (SULTR) (13); Solute transport > carrier-mediated transport > APC superfamily > SulP family > molybdate transporter (MOT) (2)

Solute transport > carrier-mediated transport > APC superfamily > SulP family > sulfate transporter (SULTR) (13):
- csav3_1g030670
- csav3_1g030710
- csav3_3g012960
- csav3_4g004820
- csav3_4g028730
- csav3_5g013270
- csav3_5g023640
- csav3_5g023720
- csav3_5g026240
- csav3_7g006330
- csav3_7g027830
- csav3_7g033120
- csav3_ung188490

Solute transport > carrier-mediated transport > APC superfamily > SulP family > molybdate transporter (MOT) (2):
- csav3_2g031590
- csav3_7g032820
